Gut microbiome atlas model msp_0094, a genome-scale metabolic model of unclassified Roseburia (metagenomic species pangenome msp_0094): subsystems with one or two reactions
The model file names no subsystems; reactions are grouped by the subsystem or pathway that their identifiers have in BiGG, VMH, KEGG or MetaCyc, so a group may be only a fragment of its pathway.

- H2O + PPi → 2 Phosphate + 2 H+ in the cytosol. Pyrophosphate phosphohydrolase (EC 3.6.1.1), no gene assigned.
Subsystem: (aminomethyl)phosphonate degradation

- NAD + CoA + Pyruvate → NADH + CO2 + Acetyl-CoA in the cytosol. pyruvate:NAD+ 2-oxidoreductase (CoA-acetylating) (EC 1.2.4.1, 1.8.1.4, 2.3.1.12, 1.2.1.51), no gene assigned.
Subsystem: pyruvate fermentation to acetate and lactate I

- Phosphate + Acetyl-CoA + H+ ⇌ CoA + Acetylphosphate in the cytosol. Acetyl-CoA:orthophosphate acetyltransferase (EC 2.3.1.8), no gene assigned.
- ADP + Acetylphosphate → ATP + Acetate + H+ in the cytosol. ATP:acetate phosphotransferase (EC 2.7.2.1, 2.7.2.15), no gene assigned.
Subsystem: Taurine and hypotaurine metabolism

- 2 O2- → O2 + H2O2 in the cytosol. Superoxide:superoxide oxidoreductase (EC 1.15.1.1), no gene assigned.
Subsystem: superoxide radicals degradation

- H2O + Glucose-1-phosphate → Phosphate + D-Glucose + H+ in the cytosol. D-Glucose-1-phosphate phosphohydrolase (EC 3.1.3.10), no gene assigned.
Subsystem: glucose and glucose-1-phosphate degradation

- HMG-CoA ⇌ Acetyl-CoA + Acetoacetate in the cytosol. (S)-3-Hydroxy-3-methylglutaryl-CoA acetoacetate-lyase (EC 4.1.3.4), no gene assigned.
- Succinyl-CoA + Acetoacetate ⇌ Succinate + Acetoacetyl-CoA in the cytosol. Succinyl-CoA:3-oxo-acid CoA-transferase (EC 2.8.3.5), no gene assigned.
Subsystem: Synthesis and degradation of ketone bodies

- MTTL + O-Acetyl-L-homoserine → Acetate + L-Methionine + H+ in the cytosol. O-Acetyl-L-homoserine acetate-lyase (adding methanethiol) (EC 2.5.1.49, 4.2.99.10), no gene assigned.
Subsystem: S-methyl-5-thio-alpha-D-ribose 1-phosphate degradation II

- D-fructose-6-phosphate + Glyceraldehyde3-phosphate ⇌ D-Xylulose5-phosphate + D-Erythrose4-phosphate in the cytosol. D-Fructose 6-phosphate:D-glyceraldehyde-3-phosphate glycolaldehyde (EC 2.2.1.1), no gene assigned.
- Sedoheptulose 1,7-bisphosphate ⇌ Glycerone-phosphate + D-Erythrose4-phosphate in the cytosol. Sedoheptulose 1,7-bisphosphate D-glyceraldehyde-3-phosphate-lyase (EC 4.1.2.13), no gene assigned.
Subsystem: Carbon fixation in photosynthetic organisms

- CoA + 3-Oxohexanoyl-CoA → Acetyl-CoA + Butyryl-CoA in the cytosol. Acetyl-CoA:acetyl-CoA C-acetyltransferase (EC 2.3.1.9, 2.3.1.16), no gene assigned.
Subsystem: Fatty acid elongation

- H2O + Inositol 1-phosphate → Phosphate + H+ + L-Inositol in the cytosol. myo-Inositol 1-phosphate phosphahydrolase (EC 3.1.3.25), no gene assigned.
- H2O + Inositol 4-phosphate → Phosphate + H+ + L-Inositol in the cytosol. myo-Inositol 4-phosphate phosphahydrolase (EC 3.1.3.25), no gene assigned.
Subsystem: Inositol phosphate metabolism

- H2O + Benzoyl phosphate → Phosphate + 2 H+ + Benzoate in the cytosol. Benzoyl phosphate phosphohydrolase (EC 3.6.1.7), no gene assigned.
- NADPH + H+ + Chinone → NADP + Quinol in the cytosol. NADPH:p-benzoquinone oxidoreductase (EC 1.6.5.6, 1.6.5.2), no gene assigned.
Subsystem: Aminobenzoate degradation

- UDP-galactose + Undecaprenylphosphate ⇌ UMP + alpha-D-Galactosyl-diphosphoundecaprenol in the cytosol. UDP galactose:undecaprenyl-phosphate galactose phosphotransferase (EC 2.7.8.6), no gene assigned.
Subsystem: succinoglycan biosynthesis

- NADH + H+ + 5-Dehydrogluconate → NAD + GLCN in the cytosol. D-Gluconate:NAD+ 5-oxidoreductase (EC 1.1.1.69), no gene assigned.
- NADPH + H+ + 5-Dehydrogluconate → NADP + GLCN in the cytosol. D-Gluconate:NADP+ 5-oxidoreductase (EC 1.1.1.69), no gene assigned.
Subsystem: L-idonate degradation

- ATP + Sedoheptulose7-phosphate → ADP + Sedoheptulose 1,7-bisphosphate in the cytosol. ATP:Sedoheptulose 7-phosphate 1-phosphotransferase (EC 2.7.1.11), no gene assigned.
Subsystem: sedoheptulose bisphosphate bypass

- Pyruvate + L-Aspartate4-semialdehyde → 2 H2O + H+ + Dihydrodipicolinate in the cytosol. L-Aspartate-4-semialdehyde hydro-lyase (adding pyruvate and (EC 4.2.1.52), no gene assigned.
Subsystem: L-lysine biosynthesis I

- Succinyl-CoA + Itaconate ⇌ Succinate + Itaconyl-CoA in the cytosol. Succinyl-CoA:citramalate CoA-transferase (EC 2.8.3.7), no gene assigned.
Subsystem: C5-Branched dibasic acid metabolism

- H2O + (R)-Amygdalin → D-Glucose + (R)-Prunasin in the cytosol. amygdalin beta-glucosidase (EC 3.2.1.117), no gene assigned.
- H2O + (R)-Prunasin → D-Glucose + Mandelonitrile in the cytosol. (R)-Prunasin beta-D-glucohydrolase (EC 3.2.1.118), no gene assigned.
Subsystem: Cyanoamino acid metabolism

- 2 H2O + NAD + Glucurone → NADH + 3 H+ + D-Glucarate in the cytosol. D-Glucuronolactone:NAD+ oxidoreductase (EC 1.2.1.3), no gene assigned.
- H2O + L-Galactose 1-phosphate → Phosphate + H+ + L-Galactose in the cytosol. rxn07489 (EC 3.1.3.-), no gene assigned.
Subsystem: Ascorbate and aldarate metabolism

- NADH + H+ + D-Lactaldehyde → NAD + (R)-1,2-Propanediol in the cytosol. (R)-Propane-1,2-diol:NAD+ oxidoreductase (EC 1.1.1.77), no gene assigned.
Subsystem: methylglyoxal degradation VI

- O-Acetyl-L-serine + Selenide ⇌ Acetate + H+ + Selenocysteine in the cytosol. O3-Acetyl-L-serine acetate-lyase (adding hydrogen sulfide) (EC 2.5.1.47), no gene assigned.
Subsystem: superpathway of seleno-compound metabolism

- H2O + 2-Oxepanone → H+ + 6-Hydroxyhexanoate in the cytosol. epsilon-Caprolactone lactonohydrolase (EC 3.1.1.17), no gene assigned.
Subsystem: Caprolactam degradation

- H2O + Estrone 3-sulfate → Sulfate + H+ + Estrone in the cytosol. Estrone 3-sulfate sulfohydrolase (EC 3.1.6.1), no gene assigned.
Subsystem: Steroid hormone biosynthesis

- H2O + 2-Acetyl-1-alkyl-sn-glycero-3-phosphocholine → Acetate + H+ + 1-Alkyl-sn-glycero-3-phosphocholine in the cytosol. 1-Alkyl-2-acetyl-sn-glycero-3-phosphocholine acetohydrolase (EC 3.1.1.47), no gene assigned.
- Acyl-CoA + 1-Alkyl-sn-glycero-3-phosphate → CoA + 2-Acyl-1-alkyl-sn-glycero-3-phosphate in the cytosol. Acetyl-CoA:1-alkyl-sn-glycero-3-phosphate 2-O-acetyltransferase (EC 2.3.1.51), no gene assigned.
Subsystem: Ether lipid metabolism

- H2O + 3-Ketolactose → beta-D-Glucose + 3-Keto-beta-D-galactose in the cytosol. 3-Ketolactose galactohydrolase (EC 3.2.1.23), no gene assigned.
Subsystem: lactose degradation II

- H2O + beta-D-Glucosyl-2-coumarinate → D-Glucose + 2-Coumarinate in the cytosol. beta-D-Glucosyl-2-coumarinate glucohydrolase (EC 3.2.1.21), no gene assigned.
- S-Adenosyl-L-methionine + 5-Hydroxyferuloyl-CoA ⇌ S-Adenosyl-homocysteine + H+ + Sinapoyl-CoA in the cytosol. S-adenosyl-L-methionine:caffeoyl-CoA 3-O-methyltransferase (EC 2.1.1.104), no gene assigned.
Subsystem: Phenylpropanoid biosynthesis

- NAD + Galactitol 1-phosphate ⇌ NADH + H+ + L-Tagatose 6-phosphate in the cytosol. galactitol-1-phosphate:NAD+ oxidoreductase (EC 1.1.1.251), no gene assigned.
Subsystem: galactitol degradation

- UDP-N-acetyl-D-mannosamine + Undecaprenyl diphospho N-acetyl-glucosamine ⇌ UDP + N-Acetyl-beta-D-mannosaminyl-1,4-N-acetyl-D- glucosaminyldiphosphoundecaprenol in the cytosol. UDP-N-acetyl-D-mannosamine:N-acetyl-beta-D- (EC 2.4.1.187), no gene assigned.
Subsystem: poly(ribitol phosphate) wall teichoic acid biosynthesis I (B. subtilis)

- NADPH + H+ + Acetoacetyl-CoA → NADP + 3-Hydroxybutanoyl-CoA in the cytosol. (S)-3-Hydroxybutanoyl-CoA:NADP+ oxidoreductase (EC 1.1.1.157), no gene assigned.
Subsystem: acetyl-CoA fermentation to butanoate II

- NADH + FMN + H+ → NAD + FMNH2 in the cytosol. FMNH2:NAD+ oxidoreductase (EC 1.5.1.29), no gene assigned.
- NADPH + FMN + H+ → NADP + FMNH2 in the cytosol. FMNH2:NADP+ oxidoreductase (EC 1.5.1.29), no gene assigned.
Subsystem: Butirosin and neomycin biosynthesis

- H2O + NAD + Perillaldehyde → NADH + 2 H+ + Perillic acid in the cytosol. Aldehyde:NAD+ oxidoreductase (EC 1.2.1.3), no gene assigned.
- H2O + (4S,7R)-4-Isopropenyl-7-methyl-2-oxo-oxepanone → (3S)-6-Hydroxy-3-isopropenyl-heptanoate in the cytosol. 4-isopropenyl-7-methyloxepan-2-one lactonohydrolase (EC 3.1.1.83), no gene assigned.
Subsystem: Limonene and pinene degradation

- ribose-5-phosphate + Aminofructose 6-phosphate → Sedoheptulose7-phosphate + Iminoerythrose 4-phosphate in the cytosol. sedoheptulose-7-phosphate:D-glyceraldehyde-3-phosphate (EC 2.2.1.1), no gene assigned.
Subsystem: Biosynthesis of ansamycins

- NADH + H+ + 1-Naphthaldehyde → NAD + 1-Naphthalenemethanol in the cytosol. alcohol:NAD+ oxidoreductase (EC 1.1.1.1), no gene assigned.
- NADH + H+ + 2-Naphthaldehyde → NAD + (2-Naphthyl)methanol in the cytosol. alcohol:NAD+ oxidoreductase (EC 1.1.1.1), no gene assigned.
Subsystem: Naphthalene degradation

- NADP + 1,2-Dihydronaphthalene-1,2-diol → NADPH + H+ + 1,2-Naphthalenediol in the cytosol. 1,2-Dihydronaphthalene-1,2-diol dehydrogenase (EC 1.3.1.20), no gene assigned.
- NAD + Chloral hydrate → NADH + 2 H+ + Trichloroacetate in the cytosol. Chloral:NAD(P)+ oxidoreductase (EC 1.2.1.5), no gene assigned.
Subsystem: Metabolism of xenobiotics by cytochrome P450

- 2 GSH + 5(S)-HPETE → H2O + Oxidized glutathione + 5-HETE in the cytosol. Glutathione: 5-HPETE oxidoreductase (EC 1.11.1.9), no gene assigned.
- 2 GSH + 15(S)-HPETE → H2O + Oxidized glutathione + 15(S)-HETE in the cytosol. Glutathione: 15-HPETE oxidoreductase (EC 1.11.1.9), no gene assigned.
Subsystem: Arachidonic acid metabolism

- GDP-4-dehydro-D-rhamnose ⇌ GDP-4-keto-6-L-deoxygalactose in the cytosol. rxn04865 (EC 1.1.1.271), no gene assigned.
Subsystem: colanic acid building blocks biosynthesis

- S-Adenosyl-homocysteine + H+ + Precorrin 2 → S-Adenosyl-L-methionine + Precorrin 1 in the cytosol. S-adenosyl-L-methionine:precorrin-1 C-methyltransferase (EC 2.1.1.107), no gene assigned.
- S-Adenosyl-homocysteine + H+ + Precorrin 1 → S-Adenosyl-L-methionine + UroporphyrinogenIII in the cytosol. S-adenosyl-L-methionine:uroporphyrinogen-III C-methyltransferase (EC 2.1.1.107), no gene assigned.
Subsystem: adenosylcobalamin biosynthesis II (aerobic)

- Phosphate + H+ + 2-alpha-D-Glucosyl-D-glucose ⇌ D-Glucose + beta-D-Glucose 1-phosphate in the cytosol. 2-alpha-D-glucosyl-D-glucose:phosphate beta-D-glucosyltransferase (EC 2.4.1.230), no gene assigned.
Subsystem: kojibiose degradation

- ATP + CoA + H+ + Myristic acid → PPi + AMP + Myristoyl-CoA in the cytosol. fatty-acid--CoA ligase (tetradecanoate) (EC 6.2.1.3), no gene assigned.
Subsystem: long-chain fatty acid activation

- GDP-mannose + Dolichyl phosphate ⇌ GDP + Dolichyl phosphate D-mannose in the cytosol. GDPmannose:dolichyl-phosphate O-beta-D-mannosyltransferase (EC 2.4.1.83), no gene assigned.
Subsystem: N-Glycan biosynthesis

- S-Ribosylhomocysteine → Homocysteine + 4-5-dihydroxy-2-3-pentanedione in the cytosol. S-(5-deoxy-D-ribos-5-yl)-L-homocysteine homocysteine-lyase (EC 4.4.1.21), no gene assigned.
Subsystem: S-adenosyl-L-methionine cycle I

- H2O + GM2 → N-Acetyl-D-chondrosamine + GM3 in the cytosol. N-Acetyl-D-galactosaminyl-(N-acetylneuraminyl)-D-galactosyl-D- (EC 3.2.1.52), no gene assigned.
Subsystem: Glycosphingolipid biosynthesis - ganglio series

- H2O + Penam → H+ + Penicilloic acid in the cytosol. Penicillin hydrolase (EC 3.5.2.6), no gene assigned.
Subsystem: Penicillin and cephalosporin biosynthesis

- 2 ATP + NH3 + H2CO3 → 2 ADP + Phosphate + H+ + Carbamoylphosphate in the cytosol. rxn07456 (EC 6.3.5.5), no gene assigned.
Subsystem: UREA CYCLE

- H2O + Ala-Ala ⇌ 2 D-Alanine in the cytosol. D-Ala-D-Ala dipeptidase (EC 3.4.13.22, 3.4.17.14), no gene assigned.
Subsystem: vancomycin resistance I

- NADPH + H+ + 3-Oxostearoyl-CoA → NADP + 3-Hydroxystearoyl-CoA in the cytosol. rxn07573 (EC 1.1.1.-), no gene assigned.
Subsystem: Biosynthesis of unsaturated fatty acids

- 3-Hydroxy-3-(4-methylpent-3-en-1-yl)glutaryl-CoA ⇌ Acetate + 7-Methyl-3-oxo-6-octenoyl-CoA in the cytosol. 3-hydroxy-3-(4-methylpent-3-en-1-yl)glutaryl-CoA acetate-lyase (EC 4.1.99.-, 4.1.3.26), no gene assigned.
- ATP + H2CO3 + Geranoyl-CoA ⇌ ADP + Phosphate + H+ + Isohexenyl-glutaconyl-CoA in the cytosol. geranoyl-CoA:carbon-dioxide ligase (ADP-forming) (EC 6.4.1.5), no gene assigned.
Subsystem: Geraniol degradation

- NADH + H+ + (2E)-Hexadecenoyl-[acp] → NAD + Palmitoyl-ACP in the cytosol. enoyl-[acyl-carrier-protein] reductase (NADH) (n-C16:0) (EC 1.3.1.9), no gene assigned.
- H2O + Palmitoyl-ACP → H+ + Palmitate + ACP in the cytosol. fatty-acyl-ACP hydrolase (EC 3.1.2.14), no gene assigned.
Subsystem: superpathway of fatty acid biosynthesis II (plant)

- NADPH + H+ + 2-Aceto-2-hydroxybutanoate → NADP + 2,3-Dihydroxy-3-methylvalerate in the cytosol. ketol-acid reductoisomerase (2-Acetolactate) (EC 1.1.1.86), no gene assigned.
Subsystem: superpathway of branched chain amino acid biosynthesis

- Glycerol-3-phosphate + strcoa → CoA + 1-octadecanoyl-sn-glycerol 3-phosphate in the cytosol. stearoyl-glycerol-3-phosphate O-acyltransferase (EC 2.3.1.15), no gene assigned.
Subsystem: superpathway of phospholipid biosynthesis I (bacteria)

- H2O + Luteolin 7-O-[beta-D-glucuronosyl-(1->2)-beta-D-glucuronide]-4'-O-beta-D- glucuronide → Glucuronate + Luteolin 7-O-beta-D-diglucuronide in the cytosol. beta-D-glucuronoside glucuronosohydrolase (EC 3.2.1.31), no gene assigned.
Subsystem: Flavone and flavonol biosynthesis

- NADP + L-Sorbosonate ⇌ NADPH + H+ + 2,5-diketo-D-gluconate in the cytosol. 2-dehydro-L-idonate:NADP+ 5-oxidoreductase (EC 1.1.1.274), no gene assigned.
Subsystem: ketogluconate metabolism

- ADP [cytosol] + Phosphate [cytosol] + 4 H+ [extracellularC] → H2O [cytosol] + ATP [cytosol] + 3 H+ [cytosol]. ATP synthase (four protons for one ATP) (periplasm) (EC 3.6.3.14, 7.1.2.2), no gene assigned.
Subsystem: ATP biosynthesis

- ADP + Phosphate + Isovaleryl-CoA → ATP + CoA + Isovaleric acid in the cytosol. 4-Methyl-2-oxopentanoate:NAD+ oxidoreductase (EC 1.2.1.25), no gene assigned.
Subsystem: L-leucine degradation I